(S)-3-hydroxy-3-methylglutaryl-CoA degradation in Aspergillus mulundensis

Class: Metabolic intermediate metabolism. Proteins placed by automatic annotation (unreviewed entries).

Sub-pathway: acetoacetate from (S)-3-hydroxy-3-methylglutaryl-CoA
Step 1 of 1: hydroxymethylglutaryl-CoA lyase (EC 4.1.3.4). Genes: DSM5745_10697 (A0A3D8QHE7), DSM5745_02166 (A0A3D8SW54)
  (3S)-3-hydroxy-3-methylglutaryl-CoA = acetoacetate + acetyl-CoA [RHEA:24404]
